Protoporphyrin-IX biosynthesis in Costertonia aggregata

Class: Porphyrin-containing compound metabolism. Proteins placed by automatic annotation (unreviewed entries).

Sub-pathway: 5-aminolevulinate from L-glutamyl-tRNA(Glu)
Step 1 of 2: glutamyl-tRNA reductase (EC 1.2.1.70). Genes: hemA (HYG79_07380, A0A7H9AP18)
  (S)-4-amino-5-oxopentanoate + tRNA(Glu) + NADP(+) = L-glutamyl-tRNA(Glu) + NADPH + H(+) [RHEA:12344]
Step 2 of 2: glutamate-1-semialdehyde 2,1-aminomutase (EC 5.4.3.8). Genes: hemL (HYG79_11210, A0A7H9AQX3)
  (S)-4-amino-5-oxopentanoate = 5-aminolevulinate [RHEA:14265]

Sub-pathway: coproporphyrinogen-III from 5-aminolevulinate
Step 1 of 4: porphobilinogen synthase (EC 4.2.1.24). Genes: hemB (HYG79_07410, A0A7H9AP13)
  2 5-aminolevulinate = porphobilinogen + 2 H2O + H(+) [RHEA:24064]
Step 4 of 4: uroporphyrinogen decarboxylase (EC 4.1.1.37). Genes: hemE (HYG79_07390, A0A7H9AP08)
  uroporphyrinogen III + 4 H(+) = coproporphyrinogen III + 4 CO2 [RHEA:19865]

Sub-pathway: protoporphyrinogen-IX from coproporphyrinogen-III (AdoMet route)
Step 1 of 1: coproporphyrinogen dehydrogenase (EC 1.3.98.3). Genes: hemN (HYG79_11570, A0A7H9ARB8)
  coproporphyrinogen III + 2 S-adenosyl-L-methionine = protoporphyrinogen IX + 2 5'-deoxyadenosine + 2 L-methionine + 2 CO2 [RHEA:15425]

Sub-pathway: protoporphyrin-IX from protoporphyrinogen-IX
Step 1 of 1. Genes: HYG79_07325 (A0A7H9AP10)
  protoporphyrinogen IX + 3 A = protoporphyrin IX + 3 AH2 [RHEA:62000]
